A KEGG organism pathway
Organism: Methanosalsum zhilinae (Prokaryotes > Archaea > Methanobacteriota > Methanosalsum)
Genes are placed on KEGG's reference pathway by orthology. The organism may not use every step.

## Reactions
- D-Glyceraldehyde <=> D-Glycerate. D-Glyceraldehyde + NAD+ + H2O <=> D-Glycerate + NADH + H+ (R01752, EC 1.2.1.3). Catalysed by aldehyde dehydrogenase (NAD+): Mzhil_0364.
- D-Glycerate => 2-Phospho-D-glycerate. D-Glycerate + ATP <=> 2-Phospho-D-glycerate + ADP (R08572, EC 2.7.1.165). Catalysed by glycerate 2-kinase: Mzhil_0008.

The pathway described above: Glycerolipid metabolism - Methanosalsum zhilinae
KEGG pathway mzh00561
Class: Metabolism > Lipid metabolism
